A KEGG organism pathway
Organism: Maniola jurtina (meadow brown) (Eukaryotes > Animals > Insects > Lepidoptera)
Derived from the reference map by orthology, which does not show that the pathway is active here.

Reaction sequence 1 (genes listed for only part of it):
1) D-Glucose 1-phosphate => UDP-glucose. UTP + D-Glucose 1-phosphate <=> Diphosphate + UDP-glucose (R00289, EC 2.7.7.9). Catalysed by UTP--glucose-1-phosphate uridylyltransferase: UGP (123877024).
2) UDP-glucose => UDP-glucuronate. UDP-glucose + H2O + 2 NAD+ <=> UDP-glucuronate + 2 NADH + 2 H+ (R00286, EC 1.1.1.22). Catalysed by UDPglucose 6-dehydrogenase: sgl (123878790).
3) UDP-glucuronate <=> beta-D-Glucuronoside. UDP-glucuronate + ROH <=> UDP + beta-D-Glucuronoside (R01383, EC 2.4.1.17). Catalysed by glucuronosyltransferase: 123865041, 123865042, 123865278, 123865703, 123865704, 123865705, 123865706, 123865709, 123869371, 123869702, 123870807, 123872589, 123872590, UGT44A1 (123873276), 123873277, 123873278, UGT47A1 (123875030), Ada2b (123875324), 123876964, 123876965, 123876967, 123877105, 123878794, 123880111.
4) beta-D-Glucuronoside => D-Glucuronate. H2O + beta-D-Glucuronoside <=> D-Glucuronate + Alcohol (R01478, EC 3.2.1.31). Catalysed by beta-glucuronidase: 123872822.
5) D-Glucuronate <=> L-Gulonate. L-Gulonate + NADP+ <=> D-Glucuronate + NADPH + H+ (R01481, EC 1.1.1.2). Catalysed by alcohol dehydrogenase (NADP+): 123871092, 123875047, 123875057.
6) L-Gulonate <=> L-Gulono-1,4-lactone. L-Gulono-1,4-lactone + H2O <=> L-Gulonate (R02933, EC 3.1.1.17). Catalysed by gluconolactonase: 123876936, 123876937.
7) L-Gulono-1,4-lactone => Ascorbate. Reaction R03184 then R00647 or R10053. No gene is listed for this step.

Further reactions:
* myo-Inositol => D-Glucuronate. myo-Inositol + Oxygen <=> D-Glucuronate + H2O (R01184, EC 1.13.99.1). Catalysed by inositol oxygenase: 123871113, 123871114.
* UDP-glucuronate => D-Glucuronate. UDP-glucuronate + H2O <=> UDP + D-Glucuronate (R08615, EC 2.4.1.17). Catalysed by glucuronosyltransferase: 123865041, 123865042, 123865278, 123865703, 123865704, 123865705, 123865706, 123865709, 123869371, 123869702, 123870807, 123872589, 123872590, UGT44A1, 123873277, 123873278, UGT47A1, Ada2b, 123876964, 123876965, 123876967, 123877105, 123878794, 123880111.
* D-Glucuronolactone <=> D-Glucarate. D-Glucuronolactone + NAD+ + 2 H2O <=> D-Glucarate + NADH + H+ (R02957, EC 1.2.1.3). Catalysed by aldehyde dehydrogenase (NAD+): 123869502, 123869503, Aldh (123874603); aldehyde dehydrogenase family 7 member A1: Aldh7A1 (123880942).
* 2,5-Dioxopentanoate <=> 2-Oxoglutarate. 2,5-Dioxopentanoate + NADP+ + H2O <=> 2-Oxoglutarate + NADPH + H+ (R00264, EC 1.2.1.3). Catalysed by aldehyde dehydrogenase (NAD+): 123869502, 123869503, Aldh.

Name of this pathway: Ascorbate and aldarate metabolism - Maniola jurtina (meadow brown)
KEGG pathway mju00053
Class: Metabolism > Carbohydrate metabolism
